Cell wall organisation
Panicum hallii, MapMan bin assignment (PLAZA 5.0)

Identifier: 21
Child terms with annotated genes: Cell wall organisation > cellulose (53); Cell wall organisation > Casparian strip formation (9); Cell wall organisation > hemicellulose (163); Cell wall organisation > pectin (122); Cell wall organisation > cell wall proteins (107); Cell wall organisation > cell wall hydroxycinnamic acids (3); Cell wall organisation > lignin (51); Cell wall organisation > callose (14); Cell wall organisation > sporopollenin (15); Cell wall organisation > cutin and suberin (53)

Cell wall organisation > cellulose (53):
Pahal.5G158000, Pahal.2G317200, Pahal.4G260700, Pahal.2G472100, Pahal.5G492332, Pahal.3G079200, Pahal.2G268800, Pahal.9G479400, Pahal.7G283300, Pahal.5G524000, Pahal.3G136700, Pahal.9G041200, Pahal.7G236500, Pahal.3G294400, Pahal.2G075200, Pahal.1G390400, Pahal.4G078700, Pahal.2G094100, Pahal.2G440700, Pahal.7G205300, Pahal.9G430000, Pahal.5G491500, Pahal.9G495900, Pahal.1G006100, Pahal.2G393100,
Pahal.7G155900, Pahal.2G193400, Pahal.4G090900, Pahal.4G278600, Pahal.9G365100, Pahal.6G006700, Pahal.2G333600, Pahal.9G072700, Pahal.7G348200, Pahal.9G227600, Pahal.9G097300, Pahal.7G336300, Pahal.8G052400, Pahal.2G110900, Pahal.9G429900, Pahal.7G150400, Pahal.9G084100, Pahal.7G161700, Pahal.5G390300, Pahal.6G080300, Pahal.9G018900, Pahal.7G205500, Pahal.2G497900, Pahal.1G366500, Pahal.2G440600,
Pahal.9G084400, Pahal.5G534900, Pahal.6G264900

Cell wall organisation > Casparian strip formation (9):
- Pahal.1G424700
- Pahal.4G265800
- Pahal.5G211900
- Pahal.5G478800
- Pahal.6G001700
- Pahal.6G092800
- Pahal.7G178000
- Pahal.7G343500
- Pahal.9G509900

Cell wall organisation > hemicellulose (163):
Pahal.1G046900, Pahal.1G069500, Pahal.1G108000, Pahal.1G108100, Pahal.1G228300, Pahal.1G247000, Pahal.1G252900, Pahal.1G259200, Pahal.1G266800, Pahal.1G274600, Pahal.1G343900, Pahal.1G376400, Pahal.1G381300, Pahal.1G385100, Pahal.1G408700, Pahal.1G408900, Pahal.1G409000, Pahal.1G409100, Pahal.1G409200, Pahal.1G410400, Pahal.2G013000, Pahal.2G013100, Pahal.2G018600, Pahal.2G118500, Pahal.2G140600,
Pahal.2G248800, Pahal.2G248900, Pahal.2G286600, Pahal.2G289900, Pahal.2G319500, Pahal.2G372300, Pahal.2G405200, Pahal.2G405300, Pahal.2G405400, Pahal.2G405500, Pahal.2G430000, Pahal.2G457000, Pahal.2G469500, Pahal.2G499400, Pahal.2G500100, Pahal.3G002500, Pahal.3G002600, Pahal.3G002700, Pahal.3G009400, Pahal.3G027301, Pahal.3G027400, Pahal.3G028300, Pahal.3G057000, Pahal.3G078100, Pahal.3G101600,
Pahal.3G146600, Pahal.3G165400, Pahal.3G184000, Pahal.3G192100, Pahal.3G192200, Pahal.3G218900, Pahal.3G220300, Pahal.3G252200, Pahal.3G271500, Pahal.3G272700, Pahal.3G301800, Pahal.3G316700, Pahal.3G318600, Pahal.3G335600, Pahal.3G458100, Pahal.3G515000, Pahal.4G035700, Pahal.4G044200, Pahal.4G077700, Pahal.4G132600, Pahal.4G158000, Pahal.4G174900, Pahal.4G175300, Pahal.4G238100, Pahal.4G249300,
Pahal.4G249400, Pahal.4G249500, Pahal.4G249600, Pahal.4G265500, Pahal.4G269800, Pahal.4G273700, Pahal.4G283100, Pahal.4G283200, Pahal.4G320400, Pahal.4G352000, Pahal.5G034000, Pahal.5G034100, Pahal.5G034300, Pahal.5G069600, Pahal.5G069900, Pahal.5G070900, Pahal.5G072100, Pahal.5G082600, Pahal.5G085400, Pahal.5G104100, Pahal.5G145500, Pahal.5G161500, Pahal.5G209000, Pahal.5G217300, Pahal.5G413900,
Pahal.5G451300, Pahal.5G460300, Pahal.5G463900, Pahal.5G464000, Pahal.5G481000, Pahal.6G014800, Pahal.6G042100, Pahal.6G091000, Pahal.6G096600, Pahal.6G153400, Pahal.6G213000, Pahal.7G005700, Pahal.7G011900, Pahal.7G131500, Pahal.7G149800, Pahal.7G169700, Pahal.7G169800, Pahal.7G212500, Pahal.7G231000, Pahal.7G261400, Pahal.7G261600, Pahal.7G317000, Pahal.8G002000, Pahal.8G003200, Pahal.8G003300,
Pahal.8G010400, Pahal.8G039700, Pahal.8G202000, Pahal.8G202100, Pahal.8G202500, Pahal.9G024300, Pahal.9G034200, Pahal.9G034300, Pahal.9G034400, Pahal.9G034500, Pahal.9G070800, Pahal.9G135600, Pahal.9G138000, Pahal.9G178700, Pahal.9G254000, Pahal.9G256600, Pahal.9G307700, Pahal.9G339900, Pahal.9G367800, Pahal.9G397200, Pahal.9G401700, Pahal.9G458100, Pahal.9G487800, Pahal.9G492201, Pahal.9G492300,
Pahal.9G492400, Pahal.9G496100, Pahal.9G497500, Pahal.9G502500, Pahal.9G502700, Pahal.9G504800, Pahal.9G564700, Pahal.9G578900, Pahal.9G589300, Pahal.9G607300, Pahal.9G637600, Pahal.9G638000, Pahal.J020100

Cell wall organisation > pectin (122):
Pahal.2G480400, Pahal.J041800, Pahal.9G589700, Pahal.8G126700, Pahal.4G241900, Pahal.2G302400, Pahal.8G256500, Pahal.5G397900, Pahal.4G092800, Pahal.6G115600, Pahal.4G078600, Pahal.7G289100, Pahal.9G589500, Pahal.5G269600, Pahal.5G399300, Pahal.5G001400, Pahal.4G329100, Pahal.9G041500, Pahal.3G024700, Pahal.3G210800, Pahal.3G236700, Pahal.1G423300, Pahal.5G470500, Pahal.8G028700, Pahal.3G412800,
Pahal.5G385300, Pahal.3G198700, Pahal.5G451900, Pahal.9G230500, Pahal.3G168700, Pahal.5G129800, Pahal.4G180400, Pahal.4G295500, Pahal.3G202700, Pahal.9G131000, Pahal.8G070500, Pahal.4G103800, Pahal.2G347800, Pahal.5G390700, Pahal.7G309300, Pahal.1G416000, Pahal.9G496700, Pahal.4G100000, Pahal.3G059400, Pahal.6G067900, Pahal.9G479000, Pahal.1G305300, Pahal.1G399100, Pahal.9G437500, Pahal.5G060600,
Pahal.8G018100, Pahal.1G042500, Pahal.5G390600, Pahal.2G495000, Pahal.5G163500, Pahal.3G462600, Pahal.5G487500, Pahal.9G394100, Pahal.7G258200, Pahal.8G086400, Pahal.5G476300, Pahal.7G230900, Pahal.3G313600, Pahal.6G222600, Pahal.5G060700, Pahal.3G092300, Pahal.1G378800, Pahal.7G279400, Pahal.9G485600, Pahal.3G422800, Pahal.2G459900, Pahal.2G498000, Pahal.1G361900, Pahal.8G013400, Pahal.2G231200,
Pahal.1G086200, Pahal.6G178400, Pahal.8G064700, Pahal.5G233000, Pahal.3G208900, Pahal.4G131000, Pahal.2G273800, Pahal.7G156200, Pahal.5G300100, Pahal.7G246400, Pahal.7G310000, Pahal.3G012400, Pahal.1G089100, Pahal.2G059900, Pahal.7G024000, Pahal.2G342900, Pahal.6G296200, Pahal.3G182300, Pahal.5G385400, Pahal.9G041300, Pahal.5G232100, Pahal.5G060500, Pahal.9G257100, Pahal.1G423400, Pahal.8G262600,
Pahal.2G471100, Pahal.2G413600, Pahal.2G135600, Pahal.2G490400, Pahal.5G282600, Pahal.5G069500, Pahal.1G415900, Pahal.5G428900, Pahal.5G060300, Pahal.1G369700, Pahal.3G271000, Pahal.7G176600, Pahal.9G593200, Pahal.8G070400, Pahal.2G442500, Pahal.9G527800, Pahal.5G476400, Pahal.9G525800, Pahal.9G480400, Pahal.3G016300, Pahal.1G131400, Pahal.3G298800

Cell wall organisation > cell wall proteins (107):
Pahal.5G380400, Pahal.9G238800, Pahal.2G064500, Pahal.3G251500, Pahal.9G058900, Pahal.9G239000, Pahal.2G431100, Pahal.3G240700, Pahal.9G239100, Pahal.9G599700, Pahal.4G354900, Pahal.9G616700, Pahal.6G246100, Pahal.4G080800, Pahal.5G260400, Pahal.3G393800, Pahal.5G213600, Pahal.4G011400, Pahal.1G157800, Pahal.9G592200, Pahal.5G434200, Pahal.3G454001, Pahal.7G261700, Pahal.2G370400, Pahal.3G131400,
Pahal.2G379900, Pahal.9G403100, Pahal.7G266300, Pahal.5G482500, Pahal.9G238600, Pahal.7G230100, Pahal.6G013800, Pahal.9G045100, Pahal.1G113300, Pahal.1G323700, Pahal.2G041000, Pahal.9G029900, Pahal.2G043100, Pahal.7G186550, Pahal.2G302900, Pahal.5G110400, Pahal.9G007600, Pahal.2G066500, Pahal.1G115400, Pahal.5G433700, Pahal.9G574900, Pahal.5G414300, Pahal.3G235000, Pahal.1G378400, Pahal.9G399400,
Pahal.9G600000, Pahal.6G024600, Pahal.9G600400, Pahal.2G310000, Pahal.9G449000, Pahal.9G129600, Pahal.9G571300, Pahal.9G045300, Pahal.1G113400, Pahal.9G621900, Pahal.5G115600, Pahal.7G179300, Pahal.2G032000, Pahal.7G096200, Pahal.5G052800, Pahal.3G139200, Pahal.1G381400, Pahal.9G045500, Pahal.6G180400, Pahal.2G043800, Pahal.5G095300, Pahal.5G025501, Pahal.6G305600, Pahal.2G376000, Pahal.6G124900,
Pahal.9G238400, Pahal.9G159200, Pahal.7G179000, Pahal.5G497700, Pahal.9G238500, Pahal.4G179300, Pahal.4G022400, Pahal.9G238700, Pahal.5G121000, Pahal.3G497500, Pahal.2G040900, Pahal.9G175500, Pahal.9G127900, Pahal.2G169300, Pahal.3G181000, Pahal.1G196300, Pahal.9G052800, Pahal.9G599900, Pahal.1G113200, Pahal.8G250801, Pahal.1G112900, Pahal.9G055400, Pahal.5G356000, Pahal.9G055700, Pahal.6G255200,
Pahal.2G064800, Pahal.4G308000, Pahal.9G238900, Pahal.9G239166, Pahal.1G030400, Pahal.9G417000, Pahal.1G112800

Cell wall organisation > cell wall hydroxycinnamic acids (3):
Pahal.5G261600, Pahal.5G261500, Pahal.4G096600

Cell wall organisation > lignin (51):
Pahal.2G163600, Pahal.5G422400, Pahal.1G428701, Pahal.5G121700, Pahal.1G062100, Pahal.9G198000, Pahal.7G218300, Pahal.2G365100, Pahal.5G422200, Pahal.6G039500, Pahal.9G190400, Pahal.7G192200, Pahal.1G304200, Pahal.1G066300, Pahal.5G422300, Pahal.6G250800, Pahal.1G324500, Pahal.3G110100, Pahal.7G218500, Pahal.6G217000, Pahal.1G441100, Pahal.6G250400, Pahal.7G218100, Pahal.9G485000, Pahal.6G114500,
Pahal.7G208400, Pahal.7G319500, Pahal.9G198200, Pahal.9G562000, Pahal.3G231100, Pahal.1G441200, Pahal.3G252800, Pahal.9G515400, Pahal.7G148900, Pahal.5G402300, Pahal.4G301100, Pahal.6G191500, Pahal.5G291400, Pahal.5G093600, Pahal.4G314400, Pahal.3G252100, Pahal.6G114300, Pahal.7G218400, Pahal.5G094200, Pahal.3G380700, Pahal.6G250700, Pahal.7G218000, Pahal.1G082200, Pahal.5G094300, Pahal.6G086300,
Pahal.5G422600

Cell wall organisation > callose (14):
Pahal.1G104900, Pahal.1G461700, Pahal.2G385400, Pahal.2G424300, Pahal.4G005100, Pahal.4G302800, Pahal.5G155400, Pahal.5G211600, Pahal.5G296000, Pahal.5G296500, Pahal.9G345000, Pahal.9G550700, Pahal.9G621700, Pahal.9G629300

Cell wall organisation > sporopollenin (15):
- Pahal.2G106100
- Pahal.2G285000
- Pahal.2G316600
- Pahal.3G133800
- Pahal.5G458200
- Pahal.6G024800
- Pahal.6G043500
- Pahal.6G264600
- Pahal.7G095300
- Pahal.7G185900
- Pahal.9G026600
- Pahal.9G215400
- Pahal.9G531700
- Pahal.9G590200
- Pahal.9G591500

Cell wall organisation > cutin and suberin (53):
Pahal.1G059500, Pahal.1G078700, Pahal.1G246000, Pahal.1G308400, Pahal.1G310800, Pahal.1G328900, Pahal.1G340000, Pahal.1G443700, Pahal.1G446400, Pahal.2G016100, Pahal.2G131000, Pahal.2G242300, Pahal.2G271200, Pahal.2G492400, Pahal.3G060200, Pahal.3G075100, Pahal.3G089100, Pahal.3G187000, Pahal.3G235400, Pahal.4G062900, Pahal.4G089400, Pahal.4G339900, Pahal.5G003500, Pahal.5G036000, Pahal.5G085200,
Pahal.5G085300, Pahal.5G114900, Pahal.5G143800, Pahal.5G205800, Pahal.5G495700, Pahal.6G074500, Pahal.6G186200, Pahal.6G220300, Pahal.6G278200, Pahal.6G301600, Pahal.6G301700, Pahal.6G301800, Pahal.6G306300, Pahal.6G308500, Pahal.7G137700, Pahal.7G213500, Pahal.7G216700, Pahal.7G229000, Pahal.7G251500, Pahal.8G183600, Pahal.9G084500, Pahal.9G187600, Pahal.9G204700, Pahal.9G207300, Pahal.9G213600,
Pahal.9G225800, Pahal.9G405200, Pahal.9G459300
